AMP biosynthesis via de novo pathway in Alienimonas californiensis

Class: Purine metabolism. Proteins placed by automatic annotation (unreviewed entries).

Sub-pathway: AMP from IMP
Step 1 of 2: adenylosuccinate synthase (EC 6.3.4.4). Genes: purA (CA12_41480, A0A517PF62)
  IMP + L-aspartate + GTP = N(6)-(1,2-dicarboxyethyl)-AMP + GDP + phosphate + 2 H(+) [RHEA:15753]
Step 2 of 2: adenylosuccinate lyase (EC 4.3.2.2). Genes: purB (CA12_14100, A0A517P7H1)
  (2S)-2-[5-amino-1-(5-phospho-beta-D-ribosyl)imidazole-4-carboxamido]succinate = 5-amino-1-(5-phospho-beta-D-ribosyl)imidazole-4-carboxamide + fumarate [RHEA:23920]
  N(6)-(1,2-dicarboxyethyl)-AMP = fumarate + AMP [RHEA:16853]
